Organism: Rattus norvegicus (translated from human by orthology)

Regulation collected from pathway and interaction resources:
1. A0A0G2JSI8 regulates transcription of [this gene product] [HTRIdb; PMID 20610535]

Target: Pdzd7
Identifier: D4AAZ9